Cofactor and Prosthetic Group Biosynthesis in Mycoplasma pulmonis UAB CTIP
Subsystem of EMBL GEMs Mycoplasma pulmonis UAB CTIP, a genome-scale metabolic model of Mycoplasma pulmonis UAB CTIP. It holds 30 reactions and 10 genes.
The model file names no subsystems; reactions are grouped by the subsystem or pathway that their identifiers have in BiGG, VMH, KEGG or MetaCyc, so a group may be only a fragment of its pathway.

1. Acyl-carrier protein synthase (ACPS1), EC 2.7.8.7
   Apoprotein + CoA → Acyl carrier protein + H+ + Adenosine 3',5'-bisphosphate  (cytosol)

2. Dihydrofolate reductase (DHFR), EC 1.5.1.3
   7,8-Dihydrofolate + H+ + NADPH ⇌ NADP+ + 5,6,7,8-Tetrahydrofolate  (cytosol)
   Genes: WP_041364161.1

3. Dimethylallyltranstransferase (DMATT), EC 2.5.1.1
   Dimethylallyl diphosphate + Isopentenyl diphosphate → Geranyl diphosphate + Diphosphate  (cytosol)

4. Geranyltranstransferase (GRTT), EC 2.5.1.10
   Geranyl diphosphate + Isopentenyl diphosphate → Farnesyl diphosphate + Diphosphate  (cytosol)

5. Octaprenyl pyrophosphate synthase (OCTDPS), EC 2.5.1.90
   Farnesyl diphosphate + 5 Isopentenyl diphosphate → All-trans-Octaprenyl diphosphate + 5 Diphosphate  (cytosol)

6. 1,4-dihydroxy-2-naphthoate octaprenyltransferase (DHNAOT)
   1,4-Dihydroxy-2-naphthoate + All-trans-Octaprenyl diphosphate → 2-Demethylmenaquinone 8 + CO2 + H+ + Diphosphate  (cytosol)

7. S-adenosylmethione:2-demethylmenaquinone methyltransferase (AMMQT8_2)
   2-Demethylmenaquinone 8 + S-Adenosyl-L-methionine → S-Adenosyl-L-homocysteine + H+ + Menaquinone 8  (cytosol)

8. Lipoate-ATP adenylate transferase (LIPATPT), EC 2.7.7.63
   ATP + Lipoate → Lipoyl-AMP + Diphosphate  (cytosol)
   Genes: WP_041363879.1

9. Lipoyl-adenylate protein ligase (LIPAMPL)
   Lipoyl-AMP → AMP + Lipoate (protein bound)  (cytosol)
   Genes: WP_041363879.1

10. NAD diphosphatase (NADDP), EC 3.6.1.9
   H2O + NAD+ → AMP + 2 H+ + NMN  (cytosol)
   Genes: WP_010925193.1

11. Nicotinamide-nucleotide adenylyltransferase (NMNAT), EC 2.7.7.18
   ATP + H+ + NMN → NAD+ + Diphosphate  (cytosol)
   Genes: WP_041364040.1

12. NAD synthase (nh3) (NADS1), EC 6.3.1.5
   ATP + Deamino-NAD+ + Ammonium → AMP + H+ + NAD+ + Diphosphate  (cytosol)
   Genes: WP_010925424.1

13. Naphthoate synthase (NPHS), EC 4.1.3.36
   O-Succinylbenzoyl-CoA → CoA + 1,4-Dihydroxy-2-naphthoate  (cytosol)

14. Pantetheine-phosphate adenylyltransferase (PTPATi), EC 2.7.7.3
   ATP + H+ + Pantetheine 4'-phosphate → Dephospho-CoA + Diphosphate  (cytosol)
   Genes: WP_010924901.1

15. Dephospho-CoA kinase (DPCOAK), EC 2.7.1.24
   ATP + Dephospho-CoA → ADP + CoA + H+  (cytosol)
   Genes: WP_010925522.1

16. Riboflavin kinase (RBFK), EC 2.7.1.26
   ATP + Riboflavin → ADP + FMN + H+  (cytosol)

17. FMN adenylyltransferase (FMNAT), EC 2.7.7.2
   ATP + FMN + H+ → FAD + Diphosphate  (cytosol)
   Genes: WP_010925349.1

18. Thiamine kinase (TMK), EC 2.7.1.89
   ATP + Thiamin → ADP + H+ + Thiamin monophosphate  (cytosol)

19. Thiamine-phosphate kinase (TMPK), EC 2.7.4.16
   ATP + Thiamin monophosphate → ADP + Thiamine diphosphate  (cytosol)

20. D-alanine transaminase (ALATA_D2)
   D-Alanine + Pyridoxal 5'-phosphate → Pyridoxamine 5'-phosphate + Pyruvate  (cytosol)
   Genes: WP_010925143.1

21. Pyridoxamine 5'-phosphate oxidase (PYAM5PO), EC 1.4.3.5
   H2O + O2 + Pyridoxamine 5'-phosphate → Hydrogen peroxide + Ammonium + Pyridoxal 5'-phosphate  (cytosol)

22. Alanine transaminase (ALATA_L2)
   L-Alanine + Pyridoxal 5'-phosphate → Pyridoxamine 5'-phosphate + Pyruvate  (cytosol)
   Genes: WP_010925143.1

23. 1-deoxy-D-xylulose 5-phosphate synthase (DXPS), EC 2.2.1.7
   Glyceraldehyde 3-phosphate + H+ + Pyruvate → CO2 + 1-deoxy-D-xylulose 5-phosphate  (cytosol)

24. 1-deoxy-D-xylulose reductoisomerase (DXPRIi), EC 1.1.1.267
   1-deoxy-D-xylulose 5-phosphate + H+ + NADPH → 2-C-methyl-D-erythritol 4-phosphate + NADP+  (cytosol)

25. 2-C-methyl-D-erythritol 4-phosphate cytidylyltransferase (MEPCT), EC 2.7.7.60
   2-C-methyl-D-erythritol 4-phosphate + CTP + H+ → 4-(cytidine 5'-diphospho)-2-C-methyl-D-erythritol + Diphosphate  (cytosol)

26. 4-(cytidine 5'-diphospho)-2-C-methyl-D-erythritol kinase (CDPMEK), EC 2.7.1.148
   4-(cytidine 5'-diphospho)-2-C-methyl-D-erythritol + ATP → 2-phospho-4-(cytidine 5'-diphospho)-2-C-methyl-D-erythritol + ADP + H+  (cytosol)

27. 2-C-methyl-D-erythritol 2,4-cyclodiphosphate synthase (MECDPS), EC 4.6.1.12
   2-phospho-4-(cytidine 5'-diphospho)-2-C-methyl-D-erythritol → 2-C-methyl-D-erythritol 2,4-cyclodiphosphate + CMP  (cytosol)

28. 2C-methyl-D-erythritol 2,4 cyclodiphosphate dehydratase (MECDPDH2)
   2-C-methyl-D-erythritol 2,4-cyclodiphosphate + NADH → 1-hydroxy-2-methyl-2-(E)-butenyl 4-diphosphate + H2O + NAD+  (cytosol)

29. Pyridoxal 5-phosphate phosphatase (PYDXPP), EC 3.1.3.74
   H2O + Pyridoxal 5'-phosphate → Phosphate + Pyridoxal  (cytosol)
   Genes: WP_010925345.1

30. Pyridoxal kinase (PYDXK), EC 2.7.1.35
   ATP + Pyridoxal → ADP + H+ + Pyridoxal 5'-phosphate  (cytosol)

Genes: WP_010925143.1, WP_041364161.1, WP_010925522.1, WP_010925349.1, WP_041363879.1, WP_010925193.1, WP_010925424.1, WP_041364040.1, WP_010924901.1, WP_010925345.1